Phosphatidylethanolamine biosynthesis in Scleroderma citrinum Foug A

Class: Phospholipid metabolism. Proteins placed by automatic annotation (unreviewed entries).

Sub-pathway: phosphatidylethanolamine from CDP-diacylglycerol
Step 2 of 2: phosphatidylserine decarboxylase (EC 4.1.1.65). Genes: PSD1 (SCLCIDRAFT_143017, A0A0C2YPC9), PSD2 (SCLCIDRAFT_117153, A0A0C3E667)
  a 1,2-diacyl-sn-glycero-3-phospho-L-serine + H(+) = a 1,2-diacyl-sn-glycero-3-phosphoethanolamine + CO2 [RHEA:20828]

Not placed at a step:
Other members. Genes: SCLCIDRAFT_1219682 (A0A0C3D915)
